Organism: Avicennia marina
Source: MapMan bin assignment (PLAZA 5.0)

Genes assigned to this bin (3):
- MSTRG.3260
- MSTRG.15567
- MSTRG.4586

MapMan bin: Protein biosynthesis > organelle machinery > mitochondrial ribosome > small ribosomal subunit proteome > component mtRPS21 or psRPS21
Identifier: 17.7.1.2.18
Parent bin: Protein biosynthesis > organelle machinery > mitochondrial ribosome > small ribosomal subunit proteome
